Acetoin degradation in Marininema halotolerans

Class: Ketone degradation. Proteins placed by automatic annotation (unreviewed entries).

Other members. Genes: SAMN05444972_102149 (A0A1I6PUW9)
